Clusters of the STRING functional association network
Organism: Bordetella hinzii

Amino acid ABC transporter, permease protein, 3-TM domain, and Bacterial periplasmic substrate-binding proteins: aapJ_1, glnQ_1, yhdY_1, glnP_1, glnH_1, argT, artQ, occM, glnQ_2, aapJ_2, artJ_2, yecS_1, glnQ_3, AKQ55214.1, glnP_2, yecS_2, glnQ_4, glnH_2, glnP_3, glnQ_5, fliY_1, yecS_3, artM_2, tcyC_3, yecS_5, glnH_3, tcyA, tcyB, tcyC_4, glnQ_6, yhdY_2, glnM_2, aapJ_3
Amino acid ABC transporter, permease protein, 3-TM domain, and ABC-type amino acid transport system, ATPase component, HisP-type: glnQ_1, yhdY_1, glnP_1, glnH_1, argT, artQ, occM, glnH_2, glnP_3, glnQ_5, fliY_1, yecS_3, artM_2, tcyC_3, yecS_5, glnH_3, tcyA, tcyB, tcyC_4
Ionotropic glutamate receptor, C-terminal, and Amino acid ABC transporter, permease protein, 3-TM domain: glnQ_1, yhdY_1, glnP_1, glnH_1, glnH_2, glnP_3, glnQ_5, fliY_1, yecS_3, artM_2, tcyC_3, yecS_5, glnH_3
Mixed, incl. Amino acid ABC transporter, permease protein, 3-TM domain, and Ionotropic glutamate receptor, C-terminal: glnQ_1, yhdY_1, glnP_1, glnH_1, tcyC_3, yecS_5, glnH_3
Mixed, incl. Amino acid ABC transporter, permease protein, 3-TM domain, and Solute-binding protein family 3, conserved site: argT, artQ, occM, tcyA, tcyB, tcyC_4
Bacterial periplasmic substrate-binding proteins, and ABC-type amino acid transport system, ATPase component, HisP-type: aapJ_1, glnQ_2, aapJ_2, artJ_2, yecS_1, glnQ_3, glnQ_6, yhdY_2, glnM_2, aapJ_3
Solute-binding protein family 3, conserved site, and Amino acid ABC transporter, permease protein, 3-TM domain: aapJ_1, glnQ_6, yhdY_2, glnM_2, aapJ_3
Mixed, incl. Amidase, carbamoylase-type, and Ligand-gated channel activity: amaB_3, tcyN, glnM_1, yecS_4, fliY_2
Mixed, incl. Organic phosphonate metabolic process, and Phosphate ion transport: phnE_1, phnE_2, tcyC_2, phnD_1, tmk_1, AKQ54838.1, pitA, AKQ54841.1, phnC, phnD_2, phnE_3, phnN, AKQ54849.1, phnM_1, dasR, phnG, phnH, phnI, phnJ, phnK, phnL, phnM_2, AKQ54859.1, AKQ54860.1, AKQ54861.1, ppx, ppk, pstS, pstC, pstA, pstB, AKQ56247.1, phoU, relA, AKQ56782.1, yieH
Organic phosphonate metabolic process, and ABC-type phosphonate transporter activity: phnE_1, phnE_2, tcyC_2, phnD_1, phnC, phnD_2, phnE_3, phnN, AKQ54849.1, phnM_1, dasR, phnG, phnH, phnI, phnJ, phnK, phnL, phnM_2
Organic phosphonate metabolic process: phnN, AKQ54849.1, phnM_1, dasR, phnG, phnH, phnI, phnJ, phnK, phnL, phnM_2
Organic phosphonate metabolic process: phnG, phnH, phnI, phnJ, phnK, phnL
ABC-type phosphonate transporter activity, and Phosphate/phosphite/phosphonate ABC transporter, periplasmic binding protein: phnE_1, phnE_2, tcyC_2, phnD_1, phnC, phnD_2, phnE_3
Mixed, incl. Phosphate transport, and Polyphosphate kinase activity: tmk_1, AKQ54838.1, pitA, AKQ54841.1, ppx, ppk, pstS, pstC, pstA, pstB, phoU, relA
Phosphate transport: pstS, pstC, pstA, pstB, phoU
Mostly uncharacterized, incl. NlpC/P60 family, and L-arginine transmembrane transporter activity: argO_1, lysG, AKQ53595.1, AKQ54475.1, argO_2, AKQ54526.1, AKQ54527.1, AKQ54528.1, ywlC_1, AKQ54530.1, pbpG_1, yhjX_3, AKQ54890.1, AKQ54891.1, addA, yfeX, AKQ55199.1, AKQ55200.1, mepH_1, AKQ55780.1, AKQ55781.1, AKQ56201.1, AKQ56202.1, AKQ56203.1, ltaE, yijE_3, AKQ56576.1, AKQ56577.1, mepH_2, spmB, AKQ57240.1
Mixed, incl. NlpC/P60 family, and L-arginine transmembrane transporter activity: argO_1, lysG, AKQ53595.1, AKQ54475.1, argO_2, yfeX, mepH_1, AKQ55780.1, AKQ55781.1, AKQ56201.1, AKQ56202.1, AKQ56203.1, ltaE, yijE_3, AKQ56576.1, AKQ56577.1, mepH_2, AKQ57240.1
Mixed, incl. NlpC/P60 family, and Corrinoid adenosyltransferase PduO/GlcC-like: ltaE, yijE_3, AKQ56576.1, AKQ56577.1, mepH_2
Mixed, incl. L-arginine transmembrane transporter activity, and DNA catabolic process: argO_1, lysG, AKQ53595.1, AKQ54475.1, argO_2, yfeX
Mixed, incl. Cell cycle protein, and Protein self-association: mrdB, spoVD, mreD, mreC, mreB
Mixed, incl. PD-(D/E)XK nuclease superfamily, and Telomere recombination: AKQ54526.1, AKQ54527.1, AKQ54528.1, ywlC_1, AKQ54530.1, pbpG_1, yhjX_3, AKQ54890.1, AKQ54891.1, addA, AKQ55199.1, AKQ55200.1, spmB
Mixed, incl. Telomere recombination, and Peptidase S11, D-alanyl-D-alanine carboxypeptidase A: AKQ54526.1, AKQ54527.1, AKQ54528.1, ywlC_1, AKQ54530.1, pbpG_1, spmB
Mixed, incl. PD-(D/E)XK nuclease superfamily, and Helix_turn_helix, Lux Regulon: yhjX_3, AKQ54890.1, AKQ54891.1, addA, AKQ55199.1, AKQ55200.1
Mixed, incl. TRAP transporter solute receptor DctP, and TRAP transporter large membrane protein DctM: AKQ54186.1, yiaO_1, AKQ54189.1, siaT_1, yiaM_1, yiaO_2, AKQ54426.1, selU, AKQ54474.1, ycfD, AKQ54536.1, siaP_1, siaT_2, yiaM_2, yeaN, siaT_3, AKQ55513.1, yiaO_3, AKQ55516.1, AKQ55608.1, amaB_2, citE_2, siaT_4, AKQ55614.1, yiaO_4, lldR_2, AKQ55617.1, aspT_1, tldD, yiaO_5, AKQ56326.1, siaT_5, AKQ57071.1, siaP_2, siaT_6, AKQ57107.1, mnmC, takP_2, pmbA, yjgA, estB, yqaA
Mixed, incl. TRAP transporter solute receptor DctP, and TRAP transporter large membrane protein DctM: AKQ54186.1, yiaO_1, AKQ54189.1, siaT_1, yiaM_1, yiaO_2, siaP_1, siaT_2, yiaM_2, siaT_3, AKQ55513.1, yiaO_3, AKQ55516.1, AKQ55608.1, amaB_2, citE_2, siaT_4, AKQ55614.1, yiaO_4, lldR_2, AKQ55617.1, aspT_1, yiaO_5, AKQ56326.1, siaT_5, AKQ57071.1, siaP_2, siaT_6
TRAP transporter solute receptor DctP, and TRAP transporter large membrane protein DctM: siaT_1, yiaM_1, yiaO_2, siaP_1, siaT_2, yiaM_2, siaT_3, AKQ55513.1, yiaO_3, AKQ55516.1, yiaO_5, AKQ56326.1, siaT_5, AKQ57071.1, siaP_2, siaT_6
TRAP transporter large membrane protein DctM, and TRAP transporter solute receptor, DctP family: siaT_1, yiaM_1, yiaO_2, siaP_1, siaT_2, yiaM_2, yiaO_5, AKQ56326.1, siaT_5, siaP_2, siaT_6
C4-dicarboxylate transport, and TRAP transporter large membrane protein DctM: siaP_1, siaT_2, yiaM_2, yiaO_5, AKQ56326.1, siaT_5
Winged helix DNA-binding domain, and TRAP transporter solute receptor DctP: siaT_3, AKQ55513.1, yiaO_3, AKQ55516.1, AKQ57071.1
Mixed, incl. Amidase, carbamoylase-type, and C4-dicarboxylate transport: amaB_2, citE_2, siaT_4, AKQ55614.1, yiaO_4
Mixed, incl. PmbA/TldA metallopeptidase domain 1, and tRNA wobble base modification: AKQ54426.1, selU, AKQ54474.1, ycfD, AKQ54536.1, yeaN, tldD, AKQ57107.1, mnmC, takP_2, pmbA, yjgA, estB, yqaA
Mixed, incl. tRNA wobble base modification, and SNARE associated Golgi protein: selU, AKQ54474.1, ycfD, AKQ54536.1, mnmC, yqaA
Amino sugar biosynthetic process, and Alpha-D-phosphohexomutase, C-terminal: murB, glmM, murA_1, glmS, glmU, murA_2
Mixed, incl. PmbA/TldA metallopeptidase domain 1, and Solute binding protein, TakP-like: tldD, AKQ57107.1, takP_2, pmbA, yjgA, estB
LysR, substrate-binding: cmpR_1, gltC_2, cmpR_2, cynR_1, gltC_3, dmlR_4, dmlR_5, cynR_2, gltC_4, gbpR_1, benM_2, dmlR_7, cynR_3, dmlR_10, gltC_5, gcvA_4, cynR_4, cynR_6, benM_3, benM_4, dmlR_13, cysL_2, gltC_9, cysL_3, dmlR_17, cynR_9, dmlR_18, cysL_4, oxyR_3, gbpR_2, gltC_10, cynR_10, cynR_11, dmlR_20, cynR_12, gcvA_8, cysL_5, cmpR_3, cysB_2, benM_5, gltR_1, gcvA_9, cynR_13, gltR_2, gcvA_10, cmpR_6, cynR_14, gltC_12, catM_2, benM_7, benM_8, cmpR_7, cmpR_8, gcvA_12, cynR_15, cynR_16, yofA_2, gltC_14, cmpR_9
LysR, substrate-binding: cmpR_1, gltC_2, cynR_1, gltC_3, dmlR_4, dmlR_5, cynR_2, gbpR_1, benM_2, dmlR_7, cynR_3, dmlR_10, gltC_5, gcvA_4, cynR_4, cynR_6, benM_3, benM_4, dmlR_13, gltC_9, cysL_3, dmlR_17, cynR_9, dmlR_18, cysL_4, oxyR_3, gbpR_2, gltC_10, cynR_10, cynR_11, dmlR_20, cynR_12, gcvA_8, cysL_5, cmpR_3, cysB_2, benM_5, gltR_1, gcvA_9, gltR_2, gcvA_10, cmpR_6, cynR_14, gltC_12, catM_2, benM_8, cmpR_7, gcvA_12, cynR_15, cynR_16, yofA_2, gltC_14, cmpR_9
LysR, substrate-binding: cmpR_1, gltC_2, cynR_1, gltC_3, dmlR_4, gbpR_1, benM_2, dmlR_7, cynR_3, dmlR_10, gltC_5, gcvA_4, cynR_6, benM_3, dmlR_13, gltC_9, cysL_3, dmlR_17, cynR_9, dmlR_18, oxyR_3, gbpR_2, gltC_10, cynR_10, cynR_11, dmlR_20, cynR_12, gcvA_8, cysL_5, cmpR_3, cysB_2, benM_5, gltR_1, gcvA_9, gltR_2, gcvA_10, cmpR_6, cynR_14, gltC_12, catM_2, benM_8, gcvA_12, cynR_15, cynR_16, yofA_2, gltC_14, cmpR_9
LysR, substrate-binding: cmpR_1, gltC_2, cynR_1, gltC_3, dmlR_4, gbpR_1, benM_2, dmlR_7, cynR_3, dmlR_10, gltC_5, cynR_6, benM_3, dmlR_13, gltC_9, cysL_3, cynR_9, dmlR_18, oxyR_3, gbpR_2, cynR_10, cynR_11, dmlR_20, cynR_12, gcvA_8, cysL_5, cmpR_3, cysB_2, benM_5, gltR_1, gcvA_9, gltR_2, gcvA_10, cynR_14, gltC_12, catM_2, benM_8, gcvA_12, cynR_15, cynR_16, gltC_14, cmpR_9
LysR, substrate-binding: cmpR_1, dmlR_4, dmlR_7, cynR_3, dmlR_10, gltC_5, cynR_6, dmlR_13, gltC_9, gbpR_2, dmlR_20, cynR_12, gcvA_8, benM_5, gltR_1, gltR_2, gcvA_10, cynR_14, benM_8, gcvA_12, cynR_15, cmpR_9
LysR, substrate-binding: dmlR_4, cynR_3, gltC_5, cynR_6, dmlR_13, gbpR_2, dmlR_20, cynR_12, gcvA_8, benM_5, gltR_1, gltR_2, cynR_14, benM_8, gcvA_12, cynR_15, cmpR_9
